Polyunsaturated fatty acid biosynthesis in Xiphophorus couchianus

Class: Lipid metabolism. Proteins placed by automatic annotation (unreviewed entries).

Member: very-long-chain 3-oxoacyl-CoA synthase (EC 2.3.1.199). Genes: ELOVL5 (A0A3B5M7I1)
  a very-long-chain acyl-CoA + malonyl-CoA + H(+) = a very-long-chain 3-oxoacyl-CoA + CO2 + CoA [RHEA:32727]
  (5Z,8Z,11Z,14Z)-eicosatetraenoyl-CoA + malonyl-CoA + H(+) = (7Z,10Z,13Z,16Z)-3-oxodocosatetraenoyl-CoA + CO2 + CoA [RHEA:36475]
  (9Z)-octadecenoyl-CoA + malonyl-CoA + H(+) = 3-oxo-(11Z)-eicosenoyl-CoA + CO2 + CoA [RHEA:36511]
  (9Z,12Z,15Z)-octadecatrienoyl-CoA + malonyl-CoA + H(+) = (11Z,14Z,17Z)-3-oxoeicosatrienoyl-CoA + CO2 + CoA [RHEA:36523]
  (9Z,12Z)-octadecadienoyl-CoA + malonyl-CoA + H(+) = (11Z,14Z)-3-oxoicosa-11,14-dienoyl-CoA + CO2 + CoA [RHEA:36503]
  (9Z)-hexadecenoyl-CoA + malonyl-CoA + H(+) = 3-oxo-(11Z)-octadecenoyl-CoA + CO2 + CoA [RHEA:39675]
  (6Z,9Z,12Z)-octadecatrienoyl-CoA + malonyl-CoA + H(+) = 3-oxo-(8Z,11Z,14Z)-eicosatrienoyl-CoA + CO2 + CoA [RHEA:35379]
  (6Z,9Z,12Z,15Z)-octadecatetraenoyl-CoA + malonyl-CoA + H(+) = 3-oxo-(8Z,11Z,14Z,17Z)-eicosatetraenoyl-CoA + CO2 + CoA [RHEA:35391]
  (11Z)-octadecenoyl-CoA + malonyl-CoA + H(+) = 3-oxo-(13Z)-eicosenoyl-CoA + CO2 + CoA [RHEA:39679]
Member: acyl-CoA (8-3)-desaturase (EC 1.14.19.44). Genes: ENSXCOG00000004051.1 (A0A3B5MMI8), ENSXCOG00000019760.1 (A0A3B5MRQ5)
  (8Z,11Z,14Z,17Z)-eicosatetraenoyl-CoA + 2 Fe(II)-[cytochrome b5] + O2 + 2 H(+) = (5Z,8Z,11Z,14Z,17Z)-eicosapentaenoyl-CoA + 2 Fe(III)-[cytochrome b5] + 2 H2O [RHEA:46420]
Other members. Genes: ENSXCOG00000003925.1 (A0A3B5L593)
